Lysine biosynthesis in Candidatus Chromulinivorax destructor SeV1

Genome GCF_003366055.1 (Other_Bacteria); 1 of 12 orthologous groups present.

- LysX, LysW-2-aminoadipate ligase (COG0189; EC 6.3.2.43): C0J27_RS04220 (WP_252120568.1, 314 aa)
Not found in this genome: MetL1 (COG0527), Asd (COG0136), DapA (COG0329), DapB (COG0289), DapD (COG2171), AbgB (COG1473), DapF (COG0253), LysA (COG0019), ARO8 (COG1167), Lys2b (COG3320), Saccharopine reductase (COG1748)
